# Biosynthesis of various alkaloids - Xanthomonas citri subsp. citri 306
KEGG pathway xac00996
Organism: Xanthomonas citri subsp. citri 306 (Prokaryotes > Bacteria > other Gammaproteobacteria > Xanthomonas)
Genes are placed on KEGG's reference pathway by orthology. The organism may not use every step.
Class: Metabolism > Biosynthesis of other secondary metabolites

[Reactions]
* Feruloyl-CoA => 4-Hydroxy-3-methoxyphenyl-beta-hydroxypropanoyl-CoA. Feruloyl-CoA + H2O <=> 4-Hydroxy-3-methoxyphenyl-beta-hydroxypropanoyl-CoA (R05772, EC 4.1.2.61). Catalysed by feruloyl-CoA hydratase/lyase: fadB (XAC0883).
* 4-Hydroxy-3-methoxyphenyl-beta-hydroxypropanoyl-CoA <=> 4-Hydroxy-3-methoxy-benzaldehyde + Acetyl-CoA (R05773, EC 4.1.2.61). Catalysed by feruloyl-CoA hydratase/lyase: fadB.

[Compounds on the reference map, across all species]
Acetyl-CoA; Phosphoenolpyruvate; L-Tryptophan; L-Phenylalanine; Malonyl-CoA; Anthranilate; Benzoate; Cholesterol; p-Coumaroyl-CoA; Chorismate; Prephenate; Caffeoyl-CoA; Feruloyl-CoA; trans-Cinnamate; Shikimate; 2-Methylpropanoyl-CoA; Squalene; 4-Hydroxy-3-methoxy-benzaldehyde; Salicylate; (S)-2,3-Epoxysqualene; Caffeate; Ferulate; Ephedrine; Camptothecin; (+)-(1S,2S)-Pseudoephedrine; N-Methylanthranilate; 3-alpha(S)-Strictosidine; (R)-2-Methylimino-1-phenylpropan-1-ol; N-Acetylanthranilate; Cinchonine; Solanidine; Capsaicin; 4-Hydroxy-3-methoxyphenyl-beta-hydroxypropanoyl-CoA; D-Cathine; Cathinone; Euphol; Hopane-29-acetate; Azadirachtin A; Cucurbitacin B; Cucurbitacin C; Cucurbitacin D; Cucurbitacin E; Cucurbitacin I; Acronycine; Dictamnine; Melicopicine; Peganine; Rutacridone; Skimmianine; Solanine; Tomatidine; Tomatine; Cinchonidine; N-Methylanthraniloyl-CoA; 1,3-Dihydroxy-N-methylacridone; Vanillylamine; 4-Hydroxy-2-quinolone; (-)-Norephedrine; Platydesmine; Pumiloside; Strictosamide; Deoxypumiloside; Cinchoninone; Cinchonamine; Corynantheal; Pyruvophenone; 8-Methyl-6-nonenoic acid; Cucurbitadienol; 11-Oxocucurbitadienol; (6E)-8-Methylnon-6-enoyl-CoA; 19-Hydroxycucurbitadienol; 19,25-Dihydroxycucurbitadienol; Deacetylcucurbitacin C; 11-Carbonyl-20beta-hydroxycucurbitadienol; 11-Carbonyl-2beta,20beta-dihydroxycucurbitadienol; 22-Hydroxycholesterol; 22,26-Dihydroxycholesterol; 16alpha,22,26-Trihydroxycholesterol

[Related pathways]
* Glycolysis / Gluconeogenesis; Phenylalanine, tyrosine and tryptophan biosynthesis
